Gut microbiome atlas model msp_1229: Selenocompound metabolism
Organism: Bacteroides ilei (metagenomic species pangenome msp_1229)
3 reactions.
The model file names no subsystems; reactions are grouped by the subsystem or pathway that their identifiers have in BiGG, VMH, KEGG or MetaCyc, so a group may be only a fragment of its pathway.

1. ATP:sulfate adenylyltransferase (rxn03373), EC 2.7.7.4
   ATP + Selenate ⇌ PPi + Adenylylselenate  (cytosol)

2. Selenocystathionine L-homocysteine-lyase (deaminating) (rxn03379), EC 4.4.1.8
   H2O + Selenocystathionine → NH3 + Pyruvate + Selenohomocysteine  (cytosol)

3. Hydrogen selenide:NADP+ oxidoreductase (rxn11571), EC 1.8.1.-
   3 NADPH + 3 H+ + Selenite → 3 H2O + 3 NADP + Selenide  (cytosol)